Alginate biosynthesis in Tritonibacter multivorans

Class: Glycan biosynthesis. Proteins placed by automatic annotation (unreviewed entries).

Other members. Genes: TRM7557_00835 (A0A0N7LZ05), TRM7557_00833 (A0A0P1G3B4), TRM7557_00832 (A0A0P1GLQ0)
